Carbohydrate-active enzymes of one genome, by CAZy family (locus or protein name [GenBank protein]).
Glycoside Hydrolases (GH) in 23 proteins; GlycosylTransferases (GT) in 39 proteins; Carbohydrate Esterases (CE) in 3 proteins; Carbohydrate-Binding Modules (CBM) in 5 proteins

GH3
  ABW99_12670 [AKJ68932.1]
GH15
  ABW99_12155 [AKJ68860.1]
GH23
  ABW99_19880 [AKJ70733.1]
  ABW99_15980 [AKJ69489.1]
GH23+CBM50+CBM50
  ABW99_11430 [AKJ68737.1]
GH37
  ABW99_09335 (TreF) [AKJ70483.1]
GH39
  ABW99_12410 [AKJ70547.1]
GH73
  ABW99_17400 (FlgJ) [AKJ69717.1]
GH102
  ABW99_18745 [AKJ70707.1]
GH103
  ABW99_11070 [AKJ68674.1]
GH114
  ABW99_09575 [AKJ68427.1]
GH144
  ABW99_06995 [AKJ67998.1]
GH166
  ABW99_07525 [AKJ70443.2]
GH166+CE21
  ABW99_07560 [AKJ70444.1]
GH186
  ABW99_12920 (MdoG) [AKJ70560.1]
  ABW99_07760 [AKJ68122.1]
GHnc
  ABW99_12235 [AKJ70539.1]
  ABW99_06455 [AKJ67912.1]
GT1
  ABW99_04375 [AKJ67572.1]
GT2
  ABW99_00505 [AKJ66937.1]
  ABW99_12915 [AKJ68974.1]
  ABW99_04910 [AKJ67662.1]
  ABW99_01065 [AKJ70282.1]
  ABW99_02800 [AKJ67314.1]
  ABW99_01070 [AKJ67029.1]
  ABW99_05015 [AKJ67681.1]
  ABW99_06865 [AKJ67979.1]
  ABW99_08655 [AKJ68272.1]
  ABW99_20915 [ALX34887.1]
  ABW99_07290 [APD30427.1]
GT4
  ABW99_07535 [AKJ68083.1]
  ABW99_12390 [AKJ68890.1]
  ABW99_12405 [AKJ70546.1]
  ABW99_12425 [AKJ68894.1]
  ABW99_02415 [AKJ67254.1]
  ABW99_12380 [AKJ70545.1]
GT5
  ABW99_09660 [ALX34902.1]
GT9
  ABW99_20290 [AKJ70201.1]
  ABW99_13125 [AKJ69007.1]
  ABW99_14645 [APD30434.1]
GT19
  ABW99_08290 [AKJ68207.1]
GT20
  ABW99_06485 [AKJ67918.1]
GT21
  ABW99_07795 [AKJ68129.1]
GT25
  ABW99_13075 [AKJ69000.1]
GT28
  ABW99_18885 [AKJ69961.1]
GT30
  ABW99_13115 [AKJ69005.1]
GT35
  ABW99_09655 [AKJ68442.1]
GT51
  ABW99_13690 [AKJ69101.1]
  ABW99_18230 [AKJ69855.1]
  ABW99_03550 [AKJ67446.1]
GT83
  ABW99_08640 [AKJ68269.1]
GT84+GH189+GH94
  ABW99_06835 [AKJ70421.1]
GT104
  ABW99_12655 [AKJ68929.1]
GT119
  ABW99_16345 [AKJ70652.1]
  ABW99_18875 [AKJ69959.1]
GT121
  ABW99_13080 [AKJ69001.1]
GTnc
  ABW99_13170 [AKJ69015.1]
CE4
  ABW99_08110 [AKJ68181.1]
CE11
  ABW99_18915 [AKJ69966.1]
CBM48+GH13
  ABW99_09665 [AKJ68443.1]
CBM48+GH13+GH77
  ABW99_09670 [AKJ68444.1]
CBM50
  ABW99_12910 [AKJ68973.1]
  ABW99_09800 [AKJ68465.1]

The entry described above is Pandoraea thiooxydans DSM 25325.